MapMan bin: Coenzyme metabolism > tetrahydrofolate metabolism > tetrahydrofolate (THF) interconversions > 5,10-methylene-THF reductase
Species: Carpinus fangiana
Database: MapMan bin assignment (PLAZA 5.0)
Identifier: 7.5.7.4
Parent bin: Coenzyme metabolism > tetrahydrofolate metabolism > tetrahydrofolate (THF) interconversions

Genes assigned to this bin (2):
- Cfa008541
- Cfa021656
